Actinobacillus pleuropneumoniae serovar 1 str. 4074
===================================================

Carbohydrate-active enzymes of this genome, by CAZy family (locus or protein name [GenBank protein]).
Taxonomy ID: 228399
Lineage: cellular organisms; Bacteria; Pseudomonadati; Pseudomonadota; Gammaproteobacteria; Pasteurellales; Pasteurellaceae; Actinobacillus; Actinobacillus pleuropneumoniae; Actinobacillus pleuropneumoniae serovar 1
Glycoside Hydrolases (GH) in 16 proteins; GlycosylTransferases (GT) in 41 proteins; Carbohydrate Esterases (CE) in 2 proteins; Carbohydrate-Binding Modules (CBM) in 7 proteins

GH2
  APPSER1_05475 [AWG95431.1]
GH3
  APPSER1_06075 [AWG95546.1]
GH20
  APPSER1_05995 [AWG95530.1]
GH23
  APPSER1_09520 [AWG96153.1]
  APPSER1_07445 [AWG95793.1]
  APPSER1_03635 [AWG95090.1]
  APPSER1_04920 [AWG95329.1]
GH24
  APPSER1_02775 (fragment) [AWG96466.1]
GH32
  APPSER1_11040 [AWG96434.1]
GH77
  APPSER1_06745 [AWG95671.1]
GH102
  APPSER1_04345 [AWG95223.1]
GH103
  APPSER1_03455 [AWG95055.1]
GHnc
  APPSER1_09915 (MltG) [AWG96226.1]
GT2
  APPSER1_05615 [AWG95457.1]
  APPSER1_07755 [AWG95844.1]
  APPSER1_08695 [AWG96006.1]
  APPSER1_05620 [AWG95458.1]
  APPSER1_02240 [AWG94837.1]
  APPSER1_07760 [AWG95845.1]
  APPSER1_07750 [AWG95843.1]
  APPSER1_10505 (PgaC) [AWG96333.1]
  APPSER1_09865 [AWG96217.1]
GT4
  APPSER1_05415 [AWG95420.1]
  APPSER1_08965 [AWG96056.1]
  APPSER1_05410 [AWG95419.1]
GT4+GT4
  APPSER1_07775 [AWG95848.1]
GT5
  unnamed protein product [CAV22785.1]
GT9
  APPSER1_08075 (WaaF) [AWG95903.1]
  APPSER1_08080 [AWG95904.1]
  APPSER1_00965 [AWG94602.1]
  APPSER1_05400 [AWG95417.1]
  APPSER1_02250 [AWG94839.1]
GT19
  APPSER1_00035 [AWG94433.1]
GT25
  APPSER1_05405 [AWG95418.1]
  APPSER1_05630 [AWG95460.1]
  APPSER1_06110 (fragment) [AWG95553.1]
  APPSER1_06115 (fragment) [AWG95554.1]
GT26
  APPSER1_08490 [AWG95968.1]
GT28
  APPSER1_00090 (MurG) [AWG94444.1]
GT30
  APPSER1_06180 [AWG95567.1]
GT32
  APPSER1_10205 [AWG96275.1]
GT35
  APPSER1_01875 [AWG94766.1]
  APPSER1_06705 [AWG95663.1]
GT41
  APPSER1_08970 [AWG96057.1]
GT51
  APPSER1_02540 [AWG94894.1]
  APPSER1_09955 (MrcB) [AWG96231.1]
  APPSER1_01010 [AWG94611.1]
GT56
  APPSER1_08500 [AWG95970.1]
GT107+GT107
  APPSER1_09280 [AWG96113.1]
GT119
  APPSER1_00085 (FtsW) [AWG94443.1]
  APPSER1_08785 [AWG96024.1]
GT120
  APPSER1_08495 [AWG95969.1]
GT121
  APPSER1_06175 [AWG95566.1]
GT129
  APPSER1_05625 [AWG95459.1]
CE4+GH153
  APPSER1_10500 (PgaB) [AWG96332.1]
CE9
  APPSER1_09605 [AWG96166.1]
CBM13
  APPSER1_10625 [AWG96356.1]
CBM48+GH13
  APPSER1_01855 [AWG94762.1]
  APPSER1_01860 (GlgX) [AWG94763.1]
CBM50
  APPSER1_10545 [AWG96341.1]
  APPSER1_06200 [AWG96478.1]
  APPSER1_08220 [AWG95930.1]
  APPSER1_10535 [AWG96339.1]